Oxidative phosphorylation in Stenotrophomonas koreensis

Class: Energy metabolism. Proteins placed by automatic annotation (unreviewed entries).

Member: cytochrome-c oxidase (EC 7.1.1.9). Genes: ABB25_01620 (A0A0R0BRR7)
  4 Fe(II)-[cytochrome c] + O2 + 8 H(+)(in) = 4 Fe(III)-[cytochrome c] + 2 H2O + 4 H(+)(out) [RHEA:11436]
